1,4-dihydroxy-2-naphthoate biosynthesis in Schaalia cardiffensis F0333

Class: Quinol/quinone metabolism. Proteins placed by automatic annotation (unreviewed entries).

Sub-pathway: 1,4-dihydroxy-2-naphthoate from chorismate
Step 2 of 7: 2-succinyl-5-enolpyruvyl-6-hydroxy-3-cyclohexene-1-carboxylic-acid synthase (EC 2.2.1.9). Genes: menD (HMPREF9004_1245, N6XA04)
  isochorismate + 2-oxoglutarate + H(+) = 5-enolpyruvoyl-6-hydroxy-2-succinyl-cyclohex-3-ene-1-carboxylate + CO2 [RHEA:25593]
Step 6 of 7: 1,4-dihydroxy-2-naphthoyl-CoA synthase (EC 4.1.3.36). Genes: menB (HMPREF9004_1242, N6W629)
  2-succinylbenzoyl-CoA + H(+) = 1,4-dihydroxy-2-naphthoyl-CoA + H2O [RHEA:26562]
